Purine metabolism - Megasphaera sueciensis
KEGG pathway msue00230
Organism: Megasphaera sueciensis (Prokaryotes > Bacteria > other Bacillota > Megasphaera)
Derived from the reference map by orthology, which does not show that the pathway is active here.
Only part of this genome's gene assignments is listed here.
Class: Metabolism > Nucleotide metabolism

Reactions:
2-(Formamido)-N1-(5'-phosphoribosyl)acetamidine => Aminoimidazole ribotide. ATP + 2-(Formamido)-N1-(5'-phosphoribosyl)acetamidine <=> ADP + Orthophosphate + Aminoimidazole ribotide (R04208, EC 6.3.3.1). Catalysed by phosphoribosylformylglycinamidine cyclo-ligase: purM (NXG62_01485).
Xanthosine 5'-phosphate => GMP. ATP + Xanthosine 5'-phosphate + Ammonia <=> AMP + Diphosphate + GMP (R01230, EC 6.3.5.2). Catalysed by GMP synthase (glutamine-hydrolysing): guaA (NXG62_04440).
Xanthosine 5'-phosphate => GMP. ATP + Xanthosine 5'-phosphate + L-Glutamine + H2O <=> AMP + Diphosphate + GMP + L-Glutamate (R01231, EC 6.3.5.2). Catalysed by GMP synthase (glutamine-hydrolysing): guaA.
Hypoxanthine => IMP. IMP + Diphosphate <=> Hypoxanthine + 5-Phospho-alpha-D-ribose 1-diphosphate (R01132, EC 2.4.2.8). Catalysed by hypoxanthine phosphoribosyltransferase: hpt (NXG62_05965).
Xanthine => Xanthosine 5'-phosphate. Xanthosine 5'-phosphate + Diphosphate <=> Xanthine + 5-Phospho-alpha-D-ribose 1-diphosphate (R02142, EC 2.4.2.8). Catalysed by hypoxanthine phosphoribosyltransferase: hpt.
Guanine => GMP. GMP + Diphosphate <=> Guanine + 5-Phospho-alpha-D-ribose 1-diphosphate (R01229, EC 2.4.2.8). Catalysed by hypoxanthine phosphoribosyltransferase: hpt.
